One subsystem of EMBL GEMs Mycoplasma simbae ATCC 49888, a genome-scale metabolic model of Mycoplasma simbae ATCC 49888: 6 reactions and 1 gene.
The model file names no subsystems; reactions are grouped by the subsystem or pathway that their identifiers have in BiGG, VMH, KEGG or MetaCyc, so a group may be only a fragment of its pathway.

reaction | equation | compartment | EC | gene rule | PMID
Ferroxidase | 4 Fe2+ + 4 H+ + O2 → 4 Fe3+ + 2 H2O | periplasm | 1.16.3.1 | - | -
Magnesium (Mg+2) ABC transporter (ubtake, periplasm) | ATP [cytosol] + H2O [cytosol] + Magnesium [periplasm] → ADP [cytosol] + H+ [cytosol] + Magnesium [cytosol] + Phosphate [cytosol] | several | 3.6.3.2 | WP_029608430.1 | -
Ammonia reversible transport (periplasm) | Ammonium [periplasm] ⇌ Ammonium [cytosol] | several | - | none (spontaneous) | -
O2 transport via diffusion (periplasm) | O2 [periplasm] ⇌ O2 [cytosol] | several | - | none (spontaneous) | -
Nickle (Ni+2) ABC transporter (periplasm) | ATP [cytosol] + H2O [cytosol] + Nickel [cytosol] → ADP [cytosol] + H+ [cytosol] + Phosphate [cytosol] + Nickel [periplasm] | several | 3.6.3.24 | - | -
Nickel transport via ABC system (uptake, periplasm) | ATP [cytosol] + H2O [cytosol] + Nickel [periplasm] → ADP [cytosol] + H+ [cytosol] + Nickel [cytosol] + Phosphate [cytosol] | several | 3.6.3.24 | WP_029608430.1 | -

Subsystem: Inorganic Ion Transport and Metabolism